Regulon: Sphfalx0457s0002 targets (part 1 of 2)
Species: Sphagnum fallax
Database: PlantRegMap
Method: promoter scan with the factor's binding motif, no further support

Genes with the motif in their promoter (2623):
Sphfalx0032s0053, Sphfalx0086s0083, Sphfalx0334s0005, Sphfalx0330s0005, Sphfalx0043s0117, Sphfalx0013s0084, Sphfalx0201s0027, Sphfalx0000s0554, Sphfalx0106s0028, Sphfalx0334s0001, Sphfalx0079s0013, Sphfalx0030s0064, Sphfalx0124s0003, Sphfalx0000s0742, Sphfalx0053s0106, Sphfalx0098s0036, Sphfalx0056s0106, Sphfalx0070s0034, Sphfalx0003s0104, Sphfalx0293s0023, Sphfalx0095s0075, Sphfalx0001s0016, Sphfalx0325s0015, Sphfalx0293s0010, Sphfalx0047s0051,
Sphfalx0382s0010, Sphfalx0255s0022, Sphfalx0017s0148, Sphfalx0053s0119, Sphfalx0014s0171, Sphfalx0000s0062, Sphfalx0026s0197, Sphfalx0043s0044, Sphfalx0039s0120, Sphfalx0131s0003, Sphfalx0013s0186, Sphfalx0012s0146, Sphfalx0065s0054, Sphfalx0178s0029, Sphfalx0185s0031, Sphfalx0214s0002, Sphfalx0031s0131, Sphfalx0053s0128, Sphfalx0047s0106, Sphfalx0013s0280, Sphfalx0126s0030, Sphfalx0030s0002, Sphfalx0107s0025, Sphfalx0046s0019, Sphfalx0039s0144,
Sphfalx0004s0121, Sphfalx0187s0019, Sphfalx0110s0074, Sphfalx0194s0027, Sphfalx0000s0080, Sphfalx0011s0214, Sphfalx0034s0157, Sphfalx0042s0122, Sphfalx0215s0037, Sphfalx0365s0005, Sphfalx0026s0009, Sphfalx0024s0102, Sphfalx0038s0026, Sphfalx0001s0412, Sphfalx0037s0055, Sphfalx0247s0007, Sphfalx0108s0041, Sphfalx0008s0005, Sphfalx0115s0031, Sphfalx0025s0152, Sphfalx0064s0066, Sphfalx0220s0033, Sphfalx0002s0092, Sphfalx0001s0142, Sphfalx0190s0022,
Sphfalx0004s0270, Sphfalx0169s0002, Sphfalx0007s0315, Sphfalx0006s0266, Sphfalx0173s0013, Sphfalx0325s0010, Sphfalx0154s0037, Sphfalx0358s0003, Sphfalx0098s0042, Sphfalx0061s0017, Sphfalx0039s0154, Sphfalx0015s0213, Sphfalx0215s0014, Sphfalx0072s0017, Sphfalx0028s0112, Sphfalx0045s0074, Sphfalx0076s0085, Sphfalx0015s0077, Sphfalx0197s0022, Sphfalx0055s0117, Sphfalx0000s0169, Sphfalx0009s0283, Sphfalx0162s0049, Sphfalx0014s0057, Sphfalx0005s0022,
Sphfalx0153s0027, Sphfalx0000s0368, Sphfalx0104s0055, Sphfalx0045s0080, Sphfalx0001s0234, Sphfalx0087s0088, Sphfalx0175s0038, Sphfalx0062s0027, Sphfalx0034s0105, Sphfalx0064s0047, Sphfalx0080s0051, Sphfalx0005s0225, Sphfalx0177s0043, Sphfalx0219s0024, Sphfalx0046s0031, Sphfalx0040s0050, Sphfalx0003s0341, Sphfalx0140s0035, Sphfalx0002s0174, Sphfalx0002s0346, Sphfalx0067s0016, Sphfalx0001s0335, Sphfalx0159s0005, Sphfalx0027s0208, Sphfalx0126s0039,
Sphfalx0001s0043, Sphfalx0009s0193, Sphfalx0082s0073, Sphfalx0148s0030, Sphfalx0010s0196, Sphfalx0126s0026, Sphfalx0277s0014, Sphfalx0012s0087, Sphfalx0101s0016, Sphfalx0097s0035, Sphfalx0013s0110, Sphfalx0112s0065, Sphfalx0000s0457, Sphfalx0469s0001, Sphfalx0003s0205, Sphfalx0175s0050, Sphfalx0108s0028, Sphfalx0225s0019, Sphfalx0084s0030, Sphfalx0003s0074, Sphfalx0038s0013, Sphfalx0091s0096, Sphfalx0015s0202, Sphfalx0090s0100, Sphfalx0017s0024,
Sphfalx0000s0369, Sphfalx0246s0019, Sphfalx0481s0002, Sphfalx0001s0276, Sphfalx0053s0129, Sphfalx0060s0075, Sphfalx0345s0006, Sphfalx0044s0017, Sphfalx0116s0076, Sphfalx0032s0109, Sphfalx0037s0050, Sphfalx0013s0055, Sphfalx0072s0002, Sphfalx0000s0560, Sphfalx0032s0119, Sphfalx0019s0121, Sphfalx0012s0042, Sphfalx0119s0022, Sphfalx0027s0205, Sphfalx0149s0042, Sphfalx0065s0130, Sphfalx0004s0276, Sphfalx0006s0139, Sphfalx0031s0153, Sphfalx0128s0061,
Sphfalx0032s0171, Sphfalx0029s0044, Sphfalx0011s0026, Sphfalx0044s0045, Sphfalx0001s0351, Sphfalx0052s0082, Sphfalx0014s0020, Sphfalx0000s0706, Sphfalx0011s0220, Sphfalx0046s0044, Sphfalx0237s0006, Sphfalx0150s0019, Sphfalx0045s0078, Sphfalx0022s0005, Sphfalx0015s0078, Sphfalx0077s0049, Sphfalx0185s0037, Sphfalx0071s0092, Sphfalx0021s0049, Sphfalx0328s0009, Sphfalx0013s0105, Sphfalx0004s0040, Sphfalx0124s0052, Sphfalx0192s0036, Sphfalx0043s0016,
Sphfalx0049s0106, Sphfalx0026s0049, Sphfalx0049s0135, Sphfalx0016s0161, Sphfalx0026s0114, Sphfalx0064s0036, Sphfalx0005s0232, Sphfalx0203s0006, Sphfalx0032s0098, Sphfalx0003s0109, Sphfalx0044s0027, Sphfalx0069s0033, Sphfalx0233s0014, Sphfalx0062s0073, Sphfalx0016s0043, Sphfalx0051s0077, Sphfalx0016s0121, Sphfalx0043s0056, Sphfalx0382s0006, Sphfalx0402s0002, Sphfalx0075s0098, Sphfalx0038s0146, Sphfalx0110s0012, Sphfalx0101s0026, Sphfalx0010s0128,
Sphfalx0005s0292, Sphfalx0035s0067, Sphfalx0001s0333, Sphfalx0009s0009, Sphfalx0000s0352, Sphfalx0041s0047, Sphfalx0066s0099, Sphfalx0109s0087, Sphfalx0193s0014, Sphfalx0045s0049, Sphfalx0007s0058, Sphfalx0346s0003, Sphfalx0065s0068, Sphfalx0039s0126, Sphfalx0059s0033, Sphfalx0146s0037, Sphfalx0003s0326, Sphfalx0113s0010, Sphfalx0116s0014, Sphfalx0279s0019, Sphfalx0032s0047, Sphfalx0014s0141, Sphfalx0119s0024, Sphfalx0012s0089, Sphfalx0023s0083,
Sphfalx0016s0209, Sphfalx0002s0119, Sphfalx0090s0076, Sphfalx0000s0020, Sphfalx0002s0288, Sphfalx0034s0111, Sphfalx0036s0016, Sphfalx0042s0162, Sphfalx0051s0064, Sphfalx0287s0011, Sphfalx0044s0113, Sphfalx0085s0074, Sphfalx0014s0072, Sphfalx0060s0027, Sphfalx0042s0086, Sphfalx0074s0089, Sphfalx0038s0092, Sphfalx0015s0037, Sphfalx0161s0025, Sphfalx0006s0306, Sphfalx0229s0019, Sphfalx0084s0075, Sphfalx0054s0038, Sphfalx0032s0173, Sphfalx0014s0221,
Sphfalx0003s0263, Sphfalx0041s0068, Sphfalx0042s0025, Sphfalx0079s0075, Sphfalx0074s0055, Sphfalx0162s0019, Sphfalx0309s0010, Sphfalx0138s0019, Sphfalx0099s0044, Sphfalx0000s0074, Sphfalx0001s0434, Sphfalx0002s0192, Sphfalx0018s0052, Sphfalx0134s0055, Sphfalx0022s0152, Sphfalx0031s0078, Sphfalx0015s0125, Sphfalx0000s0045, Sphfalx0013s0113, Sphfalx0226s0012, Sphfalx0323s0009, Sphfalx0070s0010, Sphfalx0011s0211, Sphfalx0012s0251, Sphfalx0295s0011,
Sphfalx0100s0040, Sphfalx0002s0305, Sphfalx0032s0168, Sphfalx0031s0105, Sphfalx0061s0016, Sphfalx0286s0007, Sphfalx0022s0019, Sphfalx0773s0001, Sphfalx0156s0043, Sphfalx0026s0074, Sphfalx0002s0038, Sphfalx0171s0028, Sphfalx0002s0247, Sphfalx0048s0062, Sphfalx0168s0014, Sphfalx0273s0010, Sphfalx0231s0027, Sphfalx0028s0065, Sphfalx0078s0010, Sphfalx0082s0109, Sphfalx0003s0331, Sphfalx0018s0072, Sphfalx0001s0122, Sphfalx0279s0022, Sphfalx0012s0151,
Sphfalx0001s0100, Sphfalx0059s0104, Sphfalx0259s0009, Sphfalx0049s0120, Sphfalx0044s0056, Sphfalx0072s0012, Sphfalx0008s0096, Sphfalx0125s0024, Sphfalx0070s0007, Sphfalx0015s0220, Sphfalx0050s0084, Sphfalx0072s0015, Sphfalx0059s0041, Sphfalx0007s0108, Sphfalx0009s0099, Sphfalx0134s0031, Sphfalx0051s0051, Sphfalx0131s0033, Sphfalx0259s0006, Sphfalx0083s0065, Sphfalx0131s0056, Sphfalx0091s0079, Sphfalx0158s0006, Sphfalx0098s0069, Sphfalx0038s0130,
Sphfalx0099s0011, Sphfalx0091s0025, Sphfalx0026s0109, Sphfalx0066s0045, Sphfalx0113s0005, Sphfalx0006s0345, Sphfalx0000s0335, Sphfalx0141s0019, Sphfalx0000s0354, Sphfalx0026s0068, Sphfalx0231s0022, Sphfalx0004s0308, Sphfalx0286s0012, Sphfalx0014s0143, Sphfalx0182s0016, Sphfalx0006s0194, Sphfalx0124s0050, Sphfalx0054s0069, Sphfalx0071s0016, Sphfalx0035s0050, Sphfalx0071s0056, Sphfalx0083s0031, Sphfalx0180s0023, Sphfalx0065s0056, Sphfalx0090s0025,
Sphfalx0034s0167, Sphfalx0285s0001, Sphfalx0001s0424, Sphfalx0299s0010, Sphfalx0012s0241, Sphfalx0003s0285, Sphfalx0102s0093, Sphfalx0120s0062, Sphfalx0012s0046, Sphfalx0100s0051, Sphfalx0195s0032, Sphfalx0328s0005, Sphfalx0055s0006, Sphfalx0113s0007, Sphfalx0003s0402, Sphfalx0098s0015, Sphfalx0088s0023, Sphfalx0015s0116, Sphfalx0218s0016, Sphfalx0020s0121, Sphfalx0157s0020, Sphfalx0265s0021, Sphfalx0050s0094, Sphfalx0112s0018, Sphfalx0002s0323,
Sphfalx0293s0006, Sphfalx0065s0036, Sphfalx0056s0062, Sphfalx0035s0087, Sphfalx0012s0133, Sphfalx0002s0190, Sphfalx0068s0066, Sphfalx0002s0241, Sphfalx0139s0010, Sphfalx0222s0018, Sphfalx0075s0008, Sphfalx0005s0234, Sphfalx0134s0007, Sphfalx0138s0025, Sphfalx0256s0015, Sphfalx0007s0026, Sphfalx0236s0005, Sphfalx0000s0693, Sphfalx0005s0224, Sphfalx0005s0212, Sphfalx0030s0049, Sphfalx0016s0277, Sphfalx0053s0144, Sphfalx0022s0127, Sphfalx0002s0443,
Sphfalx0079s0092, Sphfalx0203s0020, Sphfalx0192s0010, Sphfalx0045s0086, Sphfalx0073s0039, Sphfalx0001s0400, Sphfalx0159s0031, Sphfalx0396s0003, Sphfalx0066s0012, Sphfalx0103s0061, Sphfalx0324s0005, Sphfalx0449s0001, Sphfalx0104s0039, Sphfalx0003s0221, Sphfalx0068s0088, Sphfalx0045s0015, Sphfalx0048s0042, Sphfalx0016s0082, Sphfalx0299s0005, Sphfalx0027s0126, Sphfalx0006s0065, Sphfalx0152s0037, Sphfalx0017s0171, Sphfalx0149s0008, Sphfalx0003s0059,
Sphfalx0035s0037, Sphfalx0208s0011, Sphfalx0009s0232, Sphfalx0006s0104, Sphfalx0076s0014, Sphfalx0054s0077, Sphfalx0009s0260, Sphfalx0061s0015, Sphfalx0087s0029, Sphfalx0189s0033, Sphfalx0154s0030, Sphfalx0099s0052, Sphfalx0052s0080, Sphfalx0000s0412, Sphfalx0163s0022, Sphfalx0081s0058, Sphfalx0053s0107, Sphfalx0055s0009, Sphfalx0005s0280, Sphfalx0020s0151, Sphfalx0083s0074, Sphfalx0093s0063, Sphfalx0018s0033, Sphfalx0030s0166, Sphfalx0310s0010,
Sphfalx0028s0100, Sphfalx0057s0071, Sphfalx0207s0016, Sphfalx0144s0004, Sphfalx0024s0147, Sphfalx0194s0013, Sphfalx0220s0011, Sphfalx0190s0006, Sphfalx0108s0055, Sphfalx0029s0175, Sphfalx0209s0032, Sphfalx0062s0032, Sphfalx0015s0251, Sphfalx0222s0010, Sphfalx0032s0055, Sphfalx0010s0255, Sphfalx0119s0017, Sphfalx0001s0261, Sphfalx0004s0194, Sphfalx0219s0027, Sphfalx0154s0027, Sphfalx0167s0003, Sphfalx0162s0008, Sphfalx0036s0124, Sphfalx0070s0093,
Sphfalx0154s0032, Sphfalx0048s0017, Sphfalx0098s0007, Sphfalx0238s0018, Sphfalx0035s0116, Sphfalx0133s0043, Sphfalx0005s0328, Sphfalx0032s0002, Sphfalx0109s0007, Sphfalx0083s0002, Sphfalx0259s0025, Sphfalx0196s0018, Sphfalx0085s0013, Sphfalx0024s0180, Sphfalx0077s0006, Sphfalx0187s0033, Sphfalx0099s0006, Sphfalx0066s0085, Sphfalx0269s0011, Sphfalx0040s0041, Sphfalx0149s0041, Sphfalx0326s0004, Sphfalx0279s0010, Sphfalx0058s0083, Sphfalx0240s0004,
Sphfalx0003s0096, Sphfalx0061s0039, Sphfalx0026s0121, Sphfalx0192s0039, Sphfalx0006s0034, Sphfalx0023s0092, Sphfalx0475s0002, Sphfalx0238s0009, Sphfalx0144s0003, Sphfalx0058s0085, Sphfalx0151s0012, Sphfalx0102s0037, Sphfalx0045s0130, Sphfalx0005s0329, Sphfalx0033s0048, Sphfalx0065s0027, Sphfalx0205s0018, Sphfalx0182s0014, Sphfalx0001s0307, Sphfalx0086s0015, Sphfalx0078s0029, Sphfalx0138s0008, Sphfalx0225s0038, Sphfalx0069s0014, Sphfalx0000s0418,
Sphfalx0067s0124, Sphfalx0046s0024, Sphfalx0403s0010, Sphfalx0277s0002, Sphfalx0226s0025, Sphfalx0013s0119, Sphfalx0197s0016, Sphfalx0002s0086, Sphfalx0003s0050, Sphfalx0002s0213, Sphfalx0030s0014, Sphfalx0093s0072, Sphfalx0035s0127, Sphfalx0173s0030, Sphfalx0110s0067, Sphfalx0026s0180, Sphfalx0009s0051, Sphfalx0149s0059, Sphfalx0040s0139, Sphfalx0170s0045, Sphfalx0068s0093, Sphfalx0189s0028, Sphfalx0074s0007, Sphfalx0154s0008, Sphfalx0002s0072,
Sphfalx0173s0051, Sphfalx0332s0011, Sphfalx0020s0114, Sphfalx0199s0023, Sphfalx0115s0071, Sphfalx0101s0051, Sphfalx0332s0008, Sphfalx0138s0005, Sphfalx0014s0121, Sphfalx0023s0022, Sphfalx0016s0116, Sphfalx0138s0054, Sphfalx0272s0010, Sphfalx0001s0227, Sphfalx0012s0218, Sphfalx0079s0047, Sphfalx0161s0006, Sphfalx0037s0132, Sphfalx0146s0010, Sphfalx0003s0061, Sphfalx0322s0007, Sphfalx0013s0148, Sphfalx0183s0009, Sphfalx0116s0075, Sphfalx0010s0123,
Sphfalx0006s0159, Sphfalx0002s0444, Sphfalx0075s0099, Sphfalx0395s0005, Sphfalx0112s0012, Sphfalx0092s0021, Sphfalx0199s0037, Sphfalx0020s0044, Sphfalx0176s0006, Sphfalx0000s0017, Sphfalx0060s0069, Sphfalx0186s0018, Sphfalx0062s0099, Sphfalx0250s0013, Sphfalx0004s0388, Sphfalx0028s0027, Sphfalx0191s0021, Sphfalx0005s0218, Sphfalx0008s0030, Sphfalx0010s0240, Sphfalx0087s0014, Sphfalx0007s0195, Sphfalx0006s0012, Sphfalx0066s0074, Sphfalx0028s0084,
Sphfalx0042s0105, Sphfalx0102s0020, Sphfalx0079s0037, Sphfalx0239s0025, Sphfalx0003s0081, Sphfalx0253s0016, Sphfalx0124s0007, Sphfalx0073s0088, Sphfalx0098s0086, Sphfalx0024s0071, Sphfalx0000s0037, Sphfalx0020s0015, Sphfalx0009s0179, Sphfalx0011s0231, Sphfalx0024s0058, Sphfalx0125s0070, Sphfalx0032s0050, Sphfalx0008s0053, Sphfalx0003s0060, Sphfalx0153s0002, Sphfalx0019s0019, Sphfalx0049s0057, Sphfalx0026s0034, Sphfalx0219s0023, Sphfalx0097s0085,
Sphfalx0040s0035, Sphfalx0126s0038, Sphfalx0002s0361, Sphfalx0044s0150, Sphfalx0102s0058, Sphfalx0017s0079, Sphfalx0203s0007, Sphfalx0195s0007, Sphfalx0080s0103, Sphfalx0264s0026, Sphfalx0345s0008, Sphfalx0070s0079, Sphfalx0042s0008, Sphfalx0001s0392, Sphfalx0036s0046, Sphfalx0251s0001, Sphfalx0004s0091, Sphfalx0114s0042, Sphfalx0073s0010, Sphfalx0075s0094, Sphfalx0288s0014, Sphfalx0016s0137, Sphfalx0029s0174, Sphfalx0023s0044, Sphfalx0132s0012,
Sphfalx0080s0027, Sphfalx0077s0076, Sphfalx0034s0089, Sphfalx0037s0148, Sphfalx0236s0006, Sphfalx0016s0202, Sphfalx0081s0023, Sphfalx0122s0022, Sphfalx0014s0180, Sphfalx0113s0041, Sphfalx0075s0032, Sphfalx0026s0098, Sphfalx0016s0129, Sphfalx0402s0003, Sphfalx0073s0031, Sphfalx0053s0080, Sphfalx0009s0045, Sphfalx0108s0065, Sphfalx0008s0222, Sphfalx0041s0074, Sphfalx0019s0129, Sphfalx0179s0023, Sphfalx0044s0054, Sphfalx0158s0005, Sphfalx0126s0008,
Sphfalx0004s0299, Sphfalx0037s0027, Sphfalx0174s0009, Sphfalx0000s0644, Sphfalx0092s0024, Sphfalx0003s0352, Sphfalx0134s0046, Sphfalx0010s0113, Sphfalx0103s0050, Sphfalx0004s0155, Sphfalx0010s0057, Sphfalx0002s0202, Sphfalx0042s0048, Sphfalx0013s0102, Sphfalx0011s0006, Sphfalx0000s0386, Sphfalx0096s0021, Sphfalx0171s0047, Sphfalx0013s0114, Sphfalx0266s0006, Sphfalx0005s0177, Sphfalx0068s0060, Sphfalx0004s0035, Sphfalx0018s0193, Sphfalx0134s0022,
Sphfalx0016s0272, Sphfalx0005s0326, Sphfalx0006s0021, Sphfalx0051s0049, Sphfalx0224s0018, Sphfalx0036s0071, Sphfalx0061s0114, Sphfalx0200s0026, Sphfalx0222s0012, Sphfalx0220s0012, Sphfalx0061s0047, Sphfalx0091s0088, Sphfalx0088s0017, Sphfalx0017s0185, Sphfalx0049s0090, Sphfalx0052s0103, Sphfalx0278s0006, Sphfalx0019s0192, Sphfalx0380s0003, Sphfalx0026s0128, Sphfalx0044s0014, Sphfalx0096s0073, Sphfalx0347s0009, Sphfalx0033s0161, Sphfalx0258s0008,
Sphfalx0061s0083, Sphfalx0217s0004, Sphfalx0049s0004, Sphfalx0072s0086, Sphfalx0046s0104, Sphfalx0106s0050, Sphfalx0003s0252, Sphfalx0010s0012, Sphfalx0434s0002, Sphfalx0005s0187, Sphfalx0077s0039, Sphfalx0056s0070, Sphfalx0115s0048, Sphfalx0103s0055, Sphfalx0005s0059, Sphfalx0008s0145, Sphfalx0007s0043, Sphfalx0006s0179, Sphfalx0136s0023, Sphfalx0000s0101, Sphfalx0093s0056, Sphfalx0015s0181, Sphfalx0019s0141, Sphfalx0011s0058, Sphfalx0034s0003,
Sphfalx0177s0033, Sphfalx0197s0020, Sphfalx0030s0093, Sphfalx0211s0021, Sphfalx0092s0036, Sphfalx0020s0163, Sphfalx0053s0150, Sphfalx0211s0011, Sphfalx0005s0018, Sphfalx0101s0011, Sphfalx0037s0151, Sphfalx0043s0128, Sphfalx0019s0135, Sphfalx0012s0252, Sphfalx0033s0011, Sphfalx0003s0314, Sphfalx0059s0089, Sphfalx0000s0309, Sphfalx0139s0063, Sphfalx0054s0024, Sphfalx0009s0275, Sphfalx0085s0006, Sphfalx0023s0024, Sphfalx0014s0223, Sphfalx0167s0038,
Sphfalx0030s0172, Sphfalx0047s0048, Sphfalx0001s0265, Sphfalx0102s0092, Sphfalx0031s0117, Sphfalx0248s0004, Sphfalx0041s0066, Sphfalx0010s0250, Sphfalx0091s0011, Sphfalx0065s0011, Sphfalx0263s0001, Sphfalx0119s0018, Sphfalx0041s0102, Sphfalx0050s0092, Sphfalx0011s0240, Sphfalx0088s0079, Sphfalx0000s0388, Sphfalx0554s0001, Sphfalx0117s0066, Sphfalx0003s0128, Sphfalx0271s0018, Sphfalx0000s0099, Sphfalx0018s0219, Sphfalx0100s0064, Sphfalx0000s0153,
Sphfalx0151s0036, Sphfalx0080s0017, Sphfalx0085s0029, Sphfalx0154s0011, Sphfalx0169s0018, Sphfalx0049s0005, Sphfalx0034s0009, Sphfalx0156s0004, Sphfalx0002s0384, Sphfalx0001s0092, Sphfalx0061s0101, Sphfalx0070s0038, Sphfalx0085s0014, Sphfalx0079s0062, Sphfalx0014s0132, Sphfalx0009s0001, Sphfalx0004s0289, Sphfalx0011s0088, Sphfalx0009s0068, Sphfalx0119s0051, Sphfalx0030s0162, Sphfalx0212s0005, Sphfalx0016s0276, Sphfalx0138s0029, Sphfalx0009s0308,
Sphfalx0119s0007, Sphfalx0032s0038, Sphfalx0045s0083, Sphfalx0358s0001, Sphfalx0194s0010, Sphfalx0003s0087, Sphfalx0020s0173, Sphfalx0039s0025, Sphfalx0044s0044, Sphfalx0001s0027, Sphfalx0039s0155, Sphfalx0033s0081, Sphfalx0029s0128, Sphfalx0180s0020, Sphfalx0275s0010, Sphfalx0066s0108, Sphfalx0003s0132, Sphfalx0257s0009, Sphfalx0030s0065, Sphfalx0151s0007, Sphfalx0011s0245, Sphfalx0186s0023, Sphfalx0031s0079, Sphfalx0032s0118, Sphfalx0019s0017,
Sphfalx0054s0004, Sphfalx0108s0002, Sphfalx0051s0021, Sphfalx0084s0063, Sphfalx0047s0009, Sphfalx0009s0162, Sphfalx0297s0012, Sphfalx0086s0006, Sphfalx0146s0022, Sphfalx0001s0292, Sphfalx0037s0102, Sphfalx0025s0159, Sphfalx0220s0013, Sphfalx0165s0008, Sphfalx0082s0098, Sphfalx0122s0013, Sphfalx0126s0005, Sphfalx0167s0034, Sphfalx0001s0182, Sphfalx0009s0303, Sphfalx0158s0016, Sphfalx0000s0746, Sphfalx0030s0161, Sphfalx0064s0104, Sphfalx0036s0160,
Sphfalx0156s0020, Sphfalx0114s0025, Sphfalx0005s0027, Sphfalx0234s0027, Sphfalx0062s0133, Sphfalx0012s0178, Sphfalx0001s0391, Sphfalx0020s0152, Sphfalx0027s0022, Sphfalx0181s0026, Sphfalx0000s0642, Sphfalx0034s0063, Sphfalx0219s0012, Sphfalx0306s0003, Sphfalx0061s0093, Sphfalx0029s0004, Sphfalx0194s0029, Sphfalx0007s0109, Sphfalx0099s0028, Sphfalx0097s0092, Sphfalx0039s0082, Sphfalx0168s0005, Sphfalx0001s0363, Sphfalx0118s0006, Sphfalx0118s0028,
Sphfalx0120s0013, Sphfalx0055s0067, Sphfalx0007s0029, Sphfalx0007s0113, Sphfalx0042s0039, Sphfalx0066s0089, Sphfalx0003s0072, Sphfalx0093s0017, Sphfalx0029s0055, Sphfalx0183s0012, Sphfalx0163s0037, Sphfalx0063s0039, Sphfalx0057s0077, Sphfalx0003s0197, Sphfalx0079s0023, Sphfalx0075s0028, Sphfalx0096s0066, Sphfalx0077s0112, Sphfalx0016s0146, Sphfalx0180s0022, Sphfalx0070s0004, Sphfalx0020s0009, Sphfalx0182s0006, Sphfalx0023s0075, Sphfalx0193s0020,
Sphfalx0170s0032, Sphfalx0029s0193, Sphfalx0127s0024, Sphfalx0053s0115, Sphfalx0000s0668, Sphfalx0451s0001, Sphfalx0006s0043, Sphfalx0000s0437, Sphfalx0043s0001, Sphfalx0112s0061, Sphfalx0099s0024, Sphfalx0205s0025, Sphfalx0256s0014, Sphfalx0353s0010, Sphfalx0264s0002, Sphfalx0087s0019, Sphfalx0148s0036, Sphfalx0001s0389, Sphfalx0073s0055, Sphfalx0146s0012, Sphfalx0141s0032, Sphfalx0092s0002, Sphfalx0076s0051, Sphfalx0029s0127, Sphfalx0095s0021,
Sphfalx0115s0003, Sphfalx0125s0065, Sphfalx0033s0170, Sphfalx0022s0104, Sphfalx0108s0016, Sphfalx0027s0119, Sphfalx0034s0007, Sphfalx0011s0189, Sphfalx0000s0220, Sphfalx0126s0029, Sphfalx0649s0001, Sphfalx0117s0063, Sphfalx0038s0133, Sphfalx0040s0020, Sphfalx0012s0200, Sphfalx0025s0023, Sphfalx0120s0061, Sphfalx0004s0288, Sphfalx0135s0054, Sphfalx0119s0060, Sphfalx0138s0026, Sphfalx0151s0022, Sphfalx0117s0059, Sphfalx0017s0094, Sphfalx0039s0146,
Sphfalx0039s0132, Sphfalx0086s0086, Sphfalx0024s0126, Sphfalx0276s0010, Sphfalx0057s0047, Sphfalx0068s0090, Sphfalx0226s0017, Sphfalx0227s0008, Sphfalx0201s0015, Sphfalx0128s0032, Sphfalx0040s0125, Sphfalx0013s0071, Sphfalx0002s0009, Sphfalx0272s0001, Sphfalx0205s0033, Sphfalx0100s0043, Sphfalx0142s0018, Sphfalx0083s0004, Sphfalx0014s0161, Sphfalx0006s0009, Sphfalx0026s0045, Sphfalx0007s0322, Sphfalx0087s0048, Sphfalx0000s0745, Sphfalx0043s0065,
Sphfalx0080s0058, Sphfalx0151s0040, Sphfalx0005s0041, Sphfalx0047s0031, Sphfalx0121s0055, Sphfalx0083s0011, Sphfalx0161s0018, Sphfalx0038s0045, Sphfalx0010s0140, Sphfalx0007s0121, Sphfalx0045s0039, Sphfalx0095s0016, Sphfalx0015s0214, Sphfalx0137s0020, Sphfalx0036s0068, Sphfalx0075s0036, Sphfalx0010s0135, Sphfalx0065s0002, Sphfalx0019s0084, Sphfalx0278s0012, Sphfalx0051s0045, Sphfalx0073s0036, Sphfalx0010s0085, Sphfalx0125s0040, Sphfalx0041s0088,
Sphfalx0067s0075, Sphfalx0036s0101, Sphfalx0089s0020, Sphfalx0005s0376, Sphfalx0051s0031, Sphfalx0007s0018, Sphfalx0038s0030, Sphfalx0063s0008, Sphfalx0205s0031, Sphfalx0033s0045, Sphfalx0010s0126, Sphfalx0110s0071, Sphfalx0023s0100, Sphfalx0078s0050, Sphfalx0164s0006, Sphfalx0002s0278, Sphfalx0106s0086, Sphfalx0143s0023, Sphfalx0013s0220, Sphfalx0051s0096, Sphfalx0025s0093, Sphfalx0032s0142, Sphfalx0094s0068, Sphfalx0154s0026, Sphfalx0067s0020,
Sphfalx0185s0027, Sphfalx0011s0096, Sphfalx0262s0004, Sphfalx0060s0028, Sphfalx0019s0137, Sphfalx0017s0155, Sphfalx0011s0070, Sphfalx0011s0178, Sphfalx0035s0107, Sphfalx0000s0467, Sphfalx0084s0031, Sphfalx0017s0169, Sphfalx0010s0259, Sphfalx0038s0110, Sphfalx0012s0174, Sphfalx0010s0244, Sphfalx0061s0074, Sphfalx0116s0009, Sphfalx0192s0013, Sphfalx0115s0034, Sphfalx0152s0042, Sphfalx0039s0150, Sphfalx0095s0048, Sphfalx0007s0073, Sphfalx0085s0067,
Sphfalx0043s0120, Sphfalx0012s0008, Sphfalx0091s0075, Sphfalx0052s0023, Sphfalx0013s0262, Sphfalx0013s0216, Sphfalx0002s0187, Sphfalx0005s0246, Sphfalx0006s0032, Sphfalx0004s0325, Sphfalx0017s0165, Sphfalx0033s0127, Sphfalx0170s0003, Sphfalx0097s0025, Sphfalx0015s0118, Sphfalx0006s0336, Sphfalx0003s0348, Sphfalx0105s0065, Sphfalx0079s0067, Sphfalx0124s0022, Sphfalx0063s0081, Sphfalx0151s0004, Sphfalx0023s0109, Sphfalx0033s0191, Sphfalx0093s0024,
Sphfalx0051s0075, Sphfalx0057s0052, Sphfalx0143s0048, Sphfalx0054s0013, Sphfalx0000s0636, Sphfalx0011s0053, Sphfalx0006s0328, Sphfalx0053s0008, Sphfalx0143s0007, Sphfalx0035s0020, Sphfalx0111s0046, Sphfalx0357s0008, Sphfalx0025s0147, Sphfalx0019s0035, Sphfalx0085s0093, Sphfalx0117s0044, Sphfalx0065s0088, Sphfalx0195s0017, Sphfalx0102s0045, Sphfalx0213s0013, Sphfalx0236s0009, Sphfalx0281s0008, Sphfalx0101s0053, Sphfalx0012s0053, Sphfalx0116s0065,
Sphfalx0011s0100, Sphfalx0331s0001, Sphfalx0081s0049, Sphfalx0013s0016, Sphfalx0103s0001, Sphfalx0005s0011, Sphfalx0081s0074, Sphfalx0011s0091, Sphfalx0079s0012, Sphfalx0036s0165, Sphfalx0013s0054, Sphfalx0056s0066, Sphfalx0084s0065, Sphfalx0031s0043, Sphfalx0118s0002, Sphfalx0066s0059, Sphfalx0364s0006, Sphfalx0040s0102, Sphfalx0213s0027, Sphfalx0258s0021, Sphfalx0266s0016, Sphfalx0026s0176, Sphfalx0136s0020, Sphfalx0123s0026, Sphfalx0036s0032,
Sphfalx0256s0019, Sphfalx0135s0012, Sphfalx0174s0007, Sphfalx0047s0011, Sphfalx0649s0004, Sphfalx0082s0115, Sphfalx0161s0028, Sphfalx0029s0007, Sphfalx0000s0772, Sphfalx0101s0020, Sphfalx0296s0004, Sphfalx0068s0044, Sphfalx0104s0012, Sphfalx0008s0056, Sphfalx0017s0044, Sphfalx0014s0071, Sphfalx0073s0063, Sphfalx0375s0001, Sphfalx0003s0163, Sphfalx0006s0373, Sphfalx0064s0074, Sphfalx0228s0009, Sphfalx0006s0243, Sphfalx0158s0030, Sphfalx0108s0011,
Sphfalx0068s0087, Sphfalx0185s0014, Sphfalx0034s0013, Sphfalx0034s0010, Sphfalx0072s0051, Sphfalx0079s0011, Sphfalx0057s0017, Sphfalx0117s0005, Sphfalx0054s0096, Sphfalx0007s0231, Sphfalx0007s0205, Sphfalx0081s0096, Sphfalx0285s0010, Sphfalx0534s0002, Sphfalx0080s0073, Sphfalx0020s0109, Sphfalx0139s0032, Sphfalx0249s0007, Sphfalx0065s0037, Sphfalx0086s0035, Sphfalx0009s0178, Sphfalx0209s0004, Sphfalx0071s0009, Sphfalx0215s0022, Sphfalx0244s0020,
Sphfalx0006s0395, Sphfalx0223s0024, Sphfalx0031s0027, Sphfalx0021s0113, Sphfalx0006s0289, Sphfalx0012s0123, Sphfalx0233s0011, Sphfalx0018s0179, Sphfalx0099s0038, Sphfalx0139s0035, Sphfalx0051s0076, Sphfalx0057s0091, Sphfalx0073s0096, Sphfalx0068s0034, Sphfalx0035s0048, Sphfalx0073s0028, Sphfalx0085s0085, Sphfalx0008s0241, Sphfalx0070s0006, Sphfalx0026s0110, Sphfalx0013s0002, Sphfalx0091s0008, Sphfalx0215s0027, Sphfalx0004s0373, Sphfalx0002s0376,
Sphfalx0104s0057, Sphfalx0044s0115, Sphfalx0013s0218, Sphfalx0265s0007, Sphfalx0063s0026, Sphfalx0034s0077, Sphfalx0023s0073, Sphfalx0004s0374, Sphfalx0105s0007, Sphfalx0000s0567, Sphfalx0008s0163, Sphfalx0065s0115, Sphfalx0013s0087, Sphfalx0102s0053, Sphfalx0082s0106, Sphfalx0093s0005, Sphfalx0068s0065, Sphfalx0054s0107, Sphfalx0031s0080, Sphfalx0020s0053, Sphfalx0011s0024, Sphfalx0305s0001, Sphfalx0115s0024, Sphfalx0205s0001, Sphfalx0003s0179,
Sphfalx0009s0077, Sphfalx0209s0001, Sphfalx0009s0297, Sphfalx0033s0122, Sphfalx0029s0062, Sphfalx0002s0181, Sphfalx0006s0142, Sphfalx0357s0003, Sphfalx0043s0067, Sphfalx0000s0221, Sphfalx0087s0089, Sphfalx0060s0049, Sphfalx0005s0016, Sphfalx0020s0069, Sphfalx0000s0331, Sphfalx0073s0099, Sphfalx0177s0038, Sphfalx0035s0090, Sphfalx0059s0020, Sphfalx0029s0173, Sphfalx0141s0012, Sphfalx0027s0117, Sphfalx0050s0039, Sphfalx0015s0044, Sphfalx0075s0048,
Sphfalx0020s0072, Sphfalx0109s0051, Sphfalx0045s0127, Sphfalx0065s0053, Sphfalx0048s0043, Sphfalx0041s0048, Sphfalx0063s0016, Sphfalx0082s0107, Sphfalx0169s0044, Sphfalx0088s0025, Sphfalx0110s0020, Sphfalx0445s0003, Sphfalx0004s0079, Sphfalx0021s0107, Sphfalx0003s0213, Sphfalx0003s0353, Sphfalx0168s0034, Sphfalx0022s0069, Sphfalx0033s0143, Sphfalx0097s0063, Sphfalx0143s0006, Sphfalx0005s0222, Sphfalx0000s0008, Sphfalx0174s0002, Sphfalx0031s0054
